One subsystem of EMBL GEMs Ruegeria conchae TW15, a genome-scale metabolic model of Ruegeria conchae TW15: 4 reactions and 2 genes.
The model file names no subsystems; reactions are grouped by the subsystem or pathway that their identifiers have in BiGG, VMH, KEGG or MetaCyc, so a group may be only a fragment of its pathway.

reaction | equation | compartment | EC | gene rule | PMID
2 Methylprop 2 enoyl CoA  2 Methylbut 2 enoyl CoA | H2O + Trans-2-Methylbut-2-enoyl-CoA <-> (S)-3-Hydroxy-2-methylbutyryl-CoA | cytosol | 4.2.1.17 | WP_010443283.1 | -
3 hydroxyacyl CoA dehydrogenase  2 Methylacetoacetyl CoA | NAD+ + (S)-3-Hydroxy-2-methylbutyryl-CoA <-> H+ + NADH + 2-Methyl-3-acetoacetyl-CoA | cytosol | 1.1.1.35 | - | -
2-Methylacetyl-CoA thiolase | CoA + 2-Methyl-3-acetoacetyl-CoA -> Acetyl-CoA + Propanoyl-CoA | cytosol | 2.3.1.9 | WP_010443652.1 | -
2-oxoisovalerate dehydrogenase (acylating; 3-methyl-2-oxopentanoate) | (S)-3-Methyl-2-oxopentanoate + CoA + NAD+ -> CO2 + NADH + 2-Methylbutanoyl-CoA | cytosol | 1.2.1.25 | - | -

Genes: WP_010443283.1, WP_010443652.1

Subsystem: Valine, leucine and isoleucine degradation